Organism: Meridianimarinicoccus aquatilis. Proteins placed by automatic annotation (unreviewed entries).

Member: phosphogluconate dehydratase (EC 4.2.1.12). Genes: edd (E2L05_01580, A0A4R6B4C9)
  6-phospho-D-gluconate = 2-dehydro-3-deoxy-6-phospho-D-gluconate + H2O [RHEA:17277]

Pathway: Entner-Doudoroff pathway (carbohydrate metabolism) in Meridianimarinicoccus aquatilis.
